Glycine, serine and threonine metabolism in Cyanothece sp. PCC 7425
Subsystem of KBase model GCF_000022045.1, a genome-scale metabolic model of Cyanothece sp. PCC 7425. It holds 18 reactions and 18 genes.
The model file names no subsystems; reactions are grouped by the subsystem or pathway that their identifiers have in BiGG, VMH, KEGG or MetaCyc, so a group may be only a fragment of its pathway.

reaction | equation | compartment | EC | gene rule | PMID
glycine:oxygen oxidoreductase (deaminating) | H2O + O2 + Glycine → NH3 + H2O2 + Glyoxalate | cytosol | 1.4.3.19, 1.4.3.2, 1.4.3.3 | CYAN7425_RS23695 | -
Aminoacetone:oxygen oxidoreductase(deaminating)(flavin-containing) | H2O + O2 + Aminoacetone → NH3 + H2O2 + 2-Oxopropanal | cytosol | 1.4.3.21, 1.4.3.4 | CYAN7425_RS08270 | -
L-Homoserine:NAD+ oxidoreductase | NAD + L-Homoserine ⇌ NADH + H+ + L-Aspartate4-semialdehyde | cytosol | 1.1.1.3 | CYAN7425_RS19920 and CYAN7425_RS24490 | -
L-Homoserine:NADP+ oxidoreductase | NADP + L-Homoserine ⇌ NADPH + H+ + L-Aspartate4-semialdehyde | cytosol | 1.1.1.3 | CYAN7425_RS19920 and CYAN7425_RS24490 | -
ATP:L-homoserine O-phosphotransferase | ATP + L-Homoserine ⇌ ADP + H+ + O-Phospho-L-homoserine | cytosol | 2.7.1.39 | CYAN7425_RS24750 | -
O-phospho-L-homoserine phosphate-lyase (adding water;L-threonine-forming) | H2O + O-Phospho-L-homoserine → Phosphate + L-Threonine | cytosol | 4.2.3.1, 4.2.99.2 | CYAN7425_RS23585 and CYAN7425_RS20315 | -
L-threonine ammonia-lyase (2-oxobutanoate-forming) | L-Threonine → NH3 + 2-Oxobutyrate | cytosol | 4.3.1.19 | CYAN7425_RS15020 | -
3-Phospho-D-glycerate:NAD+ 2-oxidoreductase | NAD + 3-Phosphoglycerate ⇌ NADH + H+ + 3-Phosphonooxypyruvate | cytosol | 1.1.1.95 | CYAN7425_RS15530 | -
L-cystathionine cysteine-lyase (deaminating; 2-oxobutanoate-forming) | H2O + Cystathionine → NH3 + L-Cysteine + 2-Oxobutyrate | cytosol | 4.4.1.1 | CYAN7425_RS05235 | -
D-Glycerate:NADP+ 2-oxidoreductase | NADP + Glycerate → NADPH + H+ + Hydroxypyruvate | cytosol | 1.1.1.79, 1.1.1.81 | - | -
L-Serine:pyruvate aminotransferase | L-Alanine + Hydroxypyruvate → Pyruvate + L-Serine | cytosol | 2.6.1.51 | - | -
5,10-Methylenetetrahydrofolate:glycine hydroxymethyltransferase | H2O + Glycine + 5-10-Methylenetetrahydrofolate ⇌ L-Serine + Tetrahydrofolate | cytosol | 2.1.2.1 | CYAN7425_RS07295 | -
L-serine hydro-lyase [adding 1-C-(indol-3-yl)glycerol 3-phosphate; L-tryptophan and glyceraldehyde-3-phosphate-forming] | L-Serine + Indoleglycerol phosphate → H2O + L-Tryptophan + Glyceraldehyde3-phosphate | cytosol | 4.2.1.20 | CYAN7425_RS22215 and CYAN7425_RS06235 | -
S-aminomethyldihydrolipoylprotein:(6S)-tetrahydrofolate aminomethyltransferase (ammonia-forming) | Tetrahydrofolate + S-Aminomethyldihydrolipoylprotein → NH3 + 5-10-Methylenetetrahydrofolate + Dihydrolipolprotein | cytosol | 2.1.2.10 | CYAN7425_RS09090 and CYAN7425_RS09085 | -
dihydrolipoylprotein:NAD+ oxidoreductase | NAD + Dihydrolipolprotein ⇌ NADH + H+ + Lipoylprotein | cytosol | 1.8.1.4 | CYAN7425_RS23720 or (CYAN7425_RS09955 and CYAN7425_RS09085) or CYAN7425_RS09085 | -
glycine:lipoylprotein oxidoreductase (decarboxylating and acceptor-aminomethylating) | Glycine + H+ + Lipoylprotein → CO2 + S-Aminomethyldihydrolipoylprotein | cytosol | 1.4.4.2 | CYAN7425_RS09955 | -
ATP:L-aspartate 4-phosphotransferase | ATP + L-Aspartate → ADP + 4-Phospho-L-aspartate | cytosol | 2.7.2.4 | - | -
L-Aspartate-4-semialdehyde:NADP+ oxidoreductase (phosphorylating) | NADPH + H+ + 4-Phospho-L-aspartate → NADP + Phosphate + L-Aspartate4-semialdehyde | cytosol | 1.2.1.11 | CYAN7425_RS20430 | -